# Secondary bile acid biosynthesis - Mycolicibacterium poriferae
KEGG pathway mpof00121
Organism: Mycolicibacterium poriferae (Prokaryotes > Bacteria > Actinomycetota > Mycolicibacterium)
Genes are placed on KEGG's reference pathway by orthology. The organism may not use every step.
Class: Metabolism > Lipid metabolism

Genes
- MPOR_50370: short-chain dehydrogenase [K00076; EC 1.1.1.159]
- MPOR_07960: AMP-dependent synthetase [K15868; EC 6.2.1.7]
